# Cyp3a9
Organism: Rattus norvegicus (translated from human by orthology)
Modification: phosphorylation
Evidence: text mining, prediction, high-throughput screens or automatic expansion of pathway diagrams; not curated as such by hand; the effect may be indirect

Proteins and sites reported downstream:
Stat3: Tyr705 [REACH; PMID 21402692]